Tricarboxylic acid cycle in Sinocyclocheilus anshuiensis

Class: Carbohydrate metabolism. Proteins placed by automatic annotation (unreviewed entries).

Sub-pathway: isocitrate from oxaloacetate
Step 1 of 2: citrate synthase (unknown stereospecificity) (EC 2.3.3.16); citrate (Si)-synthase (EC 2.3.3.1). Genes: LOC107671863 (A0A671NA41), cs (A0A671RX92)
  oxaloacetate + acetyl-CoA + H2O = citrate + CoA + H(+) [RHEA:16845]
Step 2 of 2: aconitate hydratase (EC 4.2.1.3). Genes: aco2 (A0A671LG73), LOC107663183 (A0A671M7M6)
  citrate = D-threo-isocitrate [RHEA:10336]

Sub-pathway: succinate from succinyl-CoA (ligase route)
Step 1 of 1: succinate--CoA ligase (ADP-forming) (EC 6.2.1.5). Genes: sucla2 (A0A671KGA3)
  succinate + ATP + CoA = succinyl-CoA + ADP + phosphate [RHEA:17661]
Step 1 of 1: succinate--CoA ligase (ADP-forming) (EC 6.2.1.5); succinate--CoA ligase (GDP-forming) (EC 6.2.1.4). Genes: SUCLG1 (A0A671KE89), LOC107674246 (A0A671KFC5)
  succinate + ATP + CoA = succinyl-CoA + ADP + phosphate [RHEA:17661]
  GTP + succinate + CoA = succinyl-CoA + GDP + phosphate [RHEA:22120]
Step 1 of 1: succinate--CoA ligase (GDP-forming) (EC 6.2.1.4). Genes: SUCLG2 (A0A671MDP0), LOC107699794 (A0A671MDU1)
  GTP + succinate + CoA = succinyl-CoA + GDP + phosphate [RHEA:22120]

Sub-pathway: fumarate from succinate (eukaryal route)
Step 1 of 1: succinate dehydrogenase (EC 1.3.5.1). Genes: sdha (A0A671KY18), LOC107687435 (A0A671PZC4)
  a quinone + succinate = fumarate + a quinol [RHEA:40523]
Step 1 of 1: succinate dehydrogenase (EC 1.3.5.1). Genes: sdhb (A0A671QK82), LOC107673094 (A0A671RN39)
  a quinone + succinate = fumarate + a quinol [RHEA:40523]
  (R)-malate + a quinone = enol-oxaloacetate + a quinol [RHEA:79827]
  (S)-malate + a quinone = enol-oxaloacetate + a quinol [RHEA:79831]
Step 1 of 1: succinate dehydrogenase (EC 1.3.5.1). Genes: sdha (A0A671KVC4), LOC107694085 (A0A671QL16)
  a quinone + succinate = fumarate + a quinol [RHEA:40523]
  (R)-malate + a quinone = enol-oxaloacetate + a quinol [RHEA:79827]
  (S)-malate + a quinone = enol-oxaloacetate + a quinol [RHEA:79831]
  a ubiquinone + succinate = a ubiquinol + fumarate [RHEA:13713]
Step 1 of 1: succinate dehydrogenase (EC 1.3.5.1). Genes: sdhb (A0A671QK87), LOC107673094 (A0A671RMC6)
  a quinone + succinate = fumarate + a quinol [RHEA:40523]
  (S)-malate + a quinone = enol-oxaloacetate + a quinol [RHEA:79831]
  (R)-malate + a quinone = enol-oxaloacetate + a quinol [RHEA:79827]
Step 1 of 1: succinate dehydrogenase (EC 1.3.5.1). Genes: sdha (A0A671KV19), LOC107694085 (A0A671QNS6)
  a quinone + succinate = fumarate + a quinol [RHEA:40523]
  (S)-malate + a quinone = enol-oxaloacetate + a quinol [RHEA:79831]
  (R)-malate + a quinone = enol-oxaloacetate + a quinol [RHEA:79827]
  a ubiquinone + succinate = a ubiquinol + fumarate [RHEA:13713]
Step 1 of 1: succinate dehydrogenase (EC 1.3.5.1). Genes: sdha (A0A671KYQ1), LOC107694085 (A0A671QKW4)
  (S)-malate + a quinone = enol-oxaloacetate + a quinol [RHEA:79831]
  (R)-malate + a quinone = enol-oxaloacetate + a quinol [RHEA:79827]
  a ubiquinone + succinate = a ubiquinol + fumarate [RHEA:13713]

Sub-pathway: (S)-malate from fumarate
Step 1 of 1: fumarate hydratase (EC 4.2.1.2). Genes: fh (A0A671Q9L4)
  (S)-malate = fumarate + H2O [RHEA:12460]

Not placed at a step:
Other members. Genes: LOC107659994 (A0A671T7C5)
